7,8-dihydroneopterin triphosphate biosynthesis in Secundilactobacillus kimchicus JCM 15530

Class: Cofactor biosynthesis. Proteins placed by automatic annotation (unreviewed entries).

Sub-pathway: 7,8-dihydroneopterin triphosphate from GTP
Step 1 of 1: GTP cyclohydrolase I (EC 3.5.4.16). Genes: folE (FC96_GL000878, A0A0R1HJT3)
  GTP + H2O = 7,8-dihydroneopterin 3'-triphosphate + formate + H(+) [RHEA:17473]
